Glycerophospholipid metabolism in Nocardia flavorosea

Class: Membrane lipid metabolism. Proteins placed by automatic annotation (unreviewed entries).

Member: glycerol-3-phosphate dehydrogenase [NAD(P)(+)] (EC 1.1.1.94); glycerol-3-phosphate dehydrogenase (NAD(+)) (EC 1.1.1.8). Genes: gpsA (HGA15_25960, A0A846YL14)
  sn-glycerol 3-phosphate + NAD(+) = dihydroxyacetone phosphate + NADH + H(+) [RHEA:11092]
  sn-glycerol 3-phosphate + NADP(+) = dihydroxyacetone phosphate + NADPH + H(+) [RHEA:11096]
